# Tyrosine metabolism - Thermofilum pendens
KEGG pathway tpe00350
Organism: Thermofilum pendens (Prokaryotes > Archaea > Thermoproteota > Thermofilum)
Derived from the reference map by orthology, which does not show that the pathway is active here.
Class: Metabolism > Amino acid metabolism

Reactions
* L-Tyrosine <=> 3-(4-Hydroxyphenyl)pyruvate. L-Tyrosine + 2-Oxoglutarate <=> 3-(4-Hydroxyphenyl)pyruvate + L-Glutamate (R00734, EC 2.6.1.1). Catalysed by aspartate aminotransferase: Tpen_1417, Tpen_0081, Tpen_1664, Tpen_0255.
* 3,4-Dihydroxyphenylethyleneglycol <=> 3,4-Dihydroxymandelaldehyde. 3,4-Dihydroxyphenylethyleneglycol + NAD+ <=> 3,4-Dihydroxymandelaldehyde + NADH + H+ (R04880, EC 1.1.1.1). Catalysed by alcohol dehydrogenase: Tpen_1516.
